Histidine metabolism - Enterobacter asburiae L1
KEGG pathway eau00340
Organism: Enterobacter asburiae L1 (Prokaryotes > Bacteria > Enterobacteria > Enterobacter)
The steps and any description are KEGG's general ones. This genome's genes are matched to them by orthology.
Class: Metabolism > Amino acid metabolism

Histidine biosynthesis, PRPP => histidine (module M00026, complete in this genome):
1. 5-Phospho-alpha-D-ribose 1-diphosphate <=> 1-(5-Phospho-D-ribosyl)-ATP. 1-(5-Phospho-D-ribosyl)-ATP + Diphosphate <=> ATP + 5-Phospho-alpha-D-ribose 1-diphosphate (R01071, EC 2.4.2.17). Catalysed by ATP phosphoribosyltransferase: hisG (DI57_04740).
2. 1-(5-Phospho-D-ribosyl)-ATP => Phosphoribosyl-AMP. 1-(5-Phospho-D-ribosyl)-ATP + H2O <=> Phosphoribosyl-AMP + Diphosphate (R04035, EC 3.6.1.31). Catalysed by phosphoribosyl-AMP cyclohydrolase / phosphoribosyl-ATP pyrophosphohydrolase: DI57_04705.
3. Phosphoribosyl-AMP => 5-(5-Phospho-D-ribosylaminoformimino)-1-(5-phosphoribosyl)-imidazole-4-carboxamide. Phosphoribosyl-AMP + H2O <=> 5-(5-Phospho-D-ribosylaminoformimino)-1-(5-phosphoribosyl)-imidazole-4-carboxamide (R04037, EC 3.5.4.19). Catalysed by phosphoribosyl-AMP cyclohydrolase / phosphoribosyl-ATP pyrophosphohydrolase: DI57_04705.
4. 5-(5-Phospho-D-ribosylaminoformimino)-1-(5-phosphoribosyl)-imidazole-4-carboxamide <=> N-(5'-Phospho-D-1'-ribulosylformimino)-5-amino-1-(5''-phospho-D-ribosyl)-4-imidazolecarboxamide (R04640, EC 5.3.1.16). Catalysed by phosphoribosylformimino-5-aminoimidazole carboxamide ribotide isomerase: DI57_04715.
5. N-(5'-Phospho-D-1'-ribulosylformimino)-5-amino-1-(5''-phospho-D-ribosyl)-4-imidazolecarboxamide => D-erythro-1-(Imidazol-4-yl)glycerol 3-phosphate. N-(5'-Phospho-D-1'-ribulosylformimino)-5-amino-1-(5''-phospho-D-ribosyl)-4-imidazolecarboxamide + L-Glutamine <=> D-erythro-1-(Imidazol-4-yl)glycerol 3-phosphate + 1-(5'-Phosphoribosyl)-5-amino-4-imidazolecarboxamide + L-Glutamate (R04558, EC 4.3.2.10). Catalysed by imidazole glycerol-phosphate synthase subunit HisF: DI57_04710; imidazole glycerol-phosphate synthase subunit HisH: hisH (DI57_04720).
6. D-erythro-1-(Imidazol-4-yl)glycerol 3-phosphate => 3-(Imidazol-4-yl)-2-oxopropyl phosphate. D-erythro-1-(Imidazol-4-yl)glycerol 3-phosphate <=> 3-(Imidazol-4-yl)-2-oxopropyl phosphate + H2O (R03457, EC 4.2.1.19). Catalysed by imidazoleglycerol-phosphate dehydratase / histidinol-phosphatase: DI57_04725.
7. 3-(Imidazol-4-yl)-2-oxopropyl phosphate <=> L-Histidinol phosphate. L-Histidinol phosphate + 2-Oxoglutarate <=> 3-(Imidazol-4-yl)-2-oxopropyl phosphate + L-Glutamate (R03243, EC 2.6.1.9). Catalysed by histidinol-phosphate aminotransferase: DI57_04730.
8. L-Histidinol phosphate => L-Histidinol. L-Histidinol phosphate + H2O <=> L-Histidinol + Orthophosphate (R03013, EC 3.1.3.15). Catalysed by imidazoleglycerol-phosphate dehydratase / histidinol-phosphatase: DI57_04725.
9. L-Histidinol => L-Histidinal. L-Histidinol + NAD+ <=> L-Histidinal + NADH + H+ (R03012, EC 1.1.1.23). Catalysed by histidinol dehydrogenase: hisD (DI57_04735).
10. L-Histidinal => L-Histidine. L-Histidinal + H2O + NAD+ <=> L-Histidine + NADH + H+ (R01163, EC 1.1.1.23). Catalysed by histidinol dehydrogenase: hisD.

Histidine degradation, histidine => N-formiminoglutamate => glutamate (module M00045, complete in this genome):
1. L-Histidine => Urocanate. L-Histidine <=> Urocanate + Ammonia (R01168, EC 4.3.1.3). Catalysed by histidine ammonia-lyase: DI57_12090.
2. Urocanate => 4-Imidazolone-5-propanoate. 4-Imidazolone-5-propanoate <=> Urocanate + H2O (R02914, EC 4.2.1.49). Catalysed by urocanate hydratase: DI57_12095.
3. 4-Imidazolone-5-propanoate => N-Formimino-L-glutamate. 4-Imidazolone-5-propanoate + H2O <=> N-Formimino-L-glutamate (R02288, EC 3.5.2.7). Catalysed by imidazolonepropionase: DI57_12110.
4. N-Formimino-L-glutamate => N-Formyl-L-glutamate. Reaction R02286. No gene is listed for this step.
5. N-Formyl-L-glutamate => L-Glutamate. Reaction R00525. No gene is listed for this step.
* Alternative to steps 4-5: N-Formimino-L-glutamate => L-Glutamate. N-Formimino-L-glutamate + H2O <=> L-Glutamate + Formamide (R02285, EC 3.5.3.8). Catalysed by formiminoglutamase: DI57_12105.

Further reactions:
* L-Glutamate + L-Cysteine => gamma-L-Glutamyl-L-cysteine. ATP + L-Glutamate + L-Cysteine <=> ADP + Orthophosphate + gamma-L-Glutamyl-L-cysteine (R00894, EC 6.3.2.2). Catalysed by glutamate---cysteine ligase: DI57_01835.
* Imidazole-4-acetaldehyde => Imidazole-4-acetate. Imidazole-4-acetaldehyde + NAD+ + H2O <=> Imidazole-4-acetate + NADH + H+ (R04065, EC 1.2.1.3). Catalysed by aldehyde dehydrogenase (NAD+): DI57_15715.

Modules complete in this genome:
* Histidine biosynthesis, PRPP => histidine (M00026)
* Histidine degradation, histidine => N-formiminoglutamate => glutamate (M00045)
